# Oxidative phosphorylation - Sphingopyxis granuli
KEGG pathway sgi00190
Organism: Sphingopyxis granuli (Prokaryotes > Bacteria > Alphaproteobacteria > Sphingopyxis)
Derived from the reference map by orthology, which does not show that the pathway is active here.
Class: Metabolism > Energy metabolism

[Reactions]
  Succinate + Quinone => Fumarate + Hydroquinone. Quinone + Succinate <=> Hydroquinone + Fumarate (R02164, EC 1.3.5.1). Catalysed by succinate dehydrogenase flavoprotein subunit: sdhA (SGRAN_3366); succinate dehydrogenase iron-sulfur subunit: sdhB (SGRAN_0928); succinate dehydrogenase cytochrome b subunit: sdhC (SGRAN_3368); succinate dehydrogenase membrane anchor subunit: sdhD (SGRAN_3367).
  Ubiquinone + NADH + H+ => Ubiquinol + NAD+. Ubiquinone + NADH + H+ + 4 H+ <=> Ubiquinol + NAD+ + 4 H+ (R11945, EC 7.1.1.2). Catalysed by NADH-quinone oxidoreductase subunit A: nuoA (SGRAN_2168); NADH-quinone oxidoreductase subunit B: nuoB (SGRAN_2169); NADH-quinone oxidoreductase subunit C: nuoC (SGRAN_2170); NADH-quinone oxidoreductase subunit D: nuoD (SGRAN_2171); NADH-quinone oxidoreductase subunit E: nuoE (SGRAN_2172); NADH-quinone oxidoreductase subunit F: nuoF (SGRAN_2173); NADH-quinone oxidoreductase subunit G: nuoG (SGRAN_2174); NADH-quinone oxidoreductase subunit H: nuoH (SGRAN_2175); NADH-quinone oxidoreductase subunit I: nuoI (SGRAN_2176); NADH-quinone oxidoreductase subunit J: nuoJ (SGRAN_2177); NADH-quinone oxidoreductase subunit K: nuoK (SGRAN_2178); NADH-quinone oxidoreductase subunit L: nuoL (SGRAN_2179); NADH-quinone oxidoreductase subunit M: nuoM (SGRAN_2180); NADH-quinone oxidoreductase subunit N: nuoN (SGRAN_2181).

[Other genes on the map]
  fixN (SGRAN_2449): Cytochrome c oxidase polypeptide I-like protein [K00404; EC 7.1.1.9]
  ccoO (SGRAN_2450): cytochrome c oxidase cbb3-type subunit II [K00405]
  ccoP (SGRAN_2452): cytochrome c oxidase cbb3-type subunit III [K00406]
  petA (SGRAN_2127): Ubiquinol-cytochrome c reductase iron-sulfur subunit [K00411; EC 7.1.1.8]
  petB (SGRAN_2128): ubiquinol-cytochrome c reductase cytochrome b subunit [K00412]
  fbcH (SGRAN_2129): ubiquinol-cytochrome c reductase cytochrome c1 subunit [K00413]
  SGRAN_0614: Membrane protein [K00424; EC 7.1.1.7]
  cydA (SGRAN_0616): Cytochrome d ubiquinol oxidase subunit I [K00425; EC 7.1.1.7]
  cydB (SGRAN_0615): Cytochrome d ubiquinol oxidase, subunit II [K00426; EC 7.1.1.7]
  ppk (SGRAN_2972): ATP-polyphosphate phosphotransferase [K00937; EC 2.7.4.1]
  ppa (SGRAN_3736): Inorganic pyrophosphatase [K01507; EC 3.6.1.1]
  atpB (SGRAN_2266): F-type H+-transporting ATPase subunit a [K02108]
  atpF (SGRAN_2263): F-type H+-transporting ATPase subunit b [K02109]
  atpF2 (SGRAN_2264): F-type H+-transporting ATPase subunit b [K02109]
  atpE (SGRAN_2265): F-type H+-transporting ATPase subunit c [K02110]
  atpA (SGRAN_3771): ATP synthase subunit alpha [K02111; EC 7.1.2.2, 7.2.2.1]
  atpD (SGRAN_3773): ATP synthase subunit beta [K02112; EC 7.1.2.2, 7.2.2.1]
  atpH (SGRAN_3770): F-type H+-transporting ATPase subunit delta [K02113]
  atpC (SGRAN_3774): F-type H+-transporting ATPase subunit epsilon [K02114]
  atpG (SGRAN_3772): F-type H+-transporting ATPase subunit gamma [K02115]
  ctaB (SGRAN_3025): Protoheme IX farnesyltransferase [K02257; EC 2.5.1.141]
  ctaG (SGRAN_3024): cytochrome c oxidase assembly protein subunit 11 [K02258]
  ctaA (SGRAN_0912): Heme A synthase [K02259; EC 1.17.99.9]
  ctaD2 (SGRAN_3026): Cytochrome c oxidase polypeptide I [K02274; EC 7.1.1.9]
  ctaC (SGRAN_3027): Cytochrome aa3 subunit 2 [K02275; EC 7.1.1.9]
  ctaE (SGRAN_3023): Cytochrome aa3 subunit 3 [K02276; EC 7.1.1.9]
  cyoA (SGRAN_2997): Ubiquinol oxidase polypeptide II [K02297; EC 7.1.1.3]
  ctaD (SGRAN_2996): Cytochrome c oxidase polypeptide I [K02298; EC 7.1.1.3]
  cyoC (SGRAN_2995): cytochrome o ubiquinol oxidase subunit III [K02299]
  cyoD (SGRAN_2994): cytochrome o ubiquinol oxidase subunit IV [K02300]
  cycM (SGRAN_1309): cytochrome c [K08738]
  cycM2 (SGRAN_1310): cytochrome c [K08738]
  SGRAN_2680: cytochrome c [K08738]

[Modules complete in this genome]
  Cytochrome c oxidase, cbb3-type (M00156)
  Cytochrome bd ubiquinol oxidase (M00153)
  NADH:quinone oxidoreductase, prokaryotes (M00144)
  Succinate dehydrogenase, prokaryotes (M00149)
  Cytochrome bc1 complex respiratory unit (M00151)
  Cytochrome c oxidase, prokaryotes (M00155)
  Cytochrome o ubiquinol oxidase (M00417)
  F-type ATPase, prokaryotes and chloroplasts (M00157)
